Organism: Marchantia polymorpha
Source: MapMan bin assignment (MapMan store resource 538)

Genes assigned to this bin (1):
- mapoly0014s0099

MapMan bin: Cell division > cell cycle organisation > sister chromatid separation > cohesin establishment > cohesin cofactor (WAPL)
Identifier: 13.2.5.3.1
Parent bin: Cell division > cell cycle organisation > sister chromatid separation > cohesin establishment
